A KEGG organism pathway
Organism: Vulpes vulpes (red fox) (Eukaryotes > Animals > Mammals > Carnivora)
Derived from the reference map by orthology, which does not show that the pathway is active here.

Interactions and regulation (reference wiring, genes placed by orthology)
* ADIPOQ acts indirectly on SLC2A4.
* INS activates INSR.
* INSR activates IRS1 and IRS1/IRS2/IRS4.
* INSR acts indirectly on MAPK1/MAPK3.
* IRS1/IRS2/IRS4 activates PIK3CD group (PIK3CD, PIK3CA, PIK3CB, PIK3R2, PIK3R3, PIK3R1).
* PIK3CD group acts indirectly on SLC2A4, MTOR and PRKCZ.
* PRKCZ inhibits IRS1/IRS2/IRS4 by phosphorylation.
* MTOR inhibits IRS1/IRS2/IRS4 by phosphorylation.
* IRS1 activates PIK3CD group.
* MAPK1/MAPK3 acts indirectly on IRS1/IRS2/IRS4.
* TNF acts indirectly on IKBKB, MAPK9/MAPK8/MAPK10 and MTOR.
* MAPK9/MAPK8/MAPK10 inhibits IRS1/IRS2/IRS4 by phosphorylation.
* MAPK9/MAPK8/MAPK10 is linked to Fatty acid (relation type not given).
* IKBKB inhibits IRS1/IRS2/IRS4 by phosphorylation.
* IKBKB is linked to Fatty acid (relation type not given).
* SOCS1 group (SOCS1, SOCS2, SOCS3, SOCS4) inhibits IRS1/IRS2/IRS4 and INSR.
* PRKCE/PRKCD inhibits IRS1/IRS2/IRS4 by phosphorylation.
* PRKCE/PRKCD is linked to D-Glucose (relation type not given).
* PDX1 induces expression of INS.
* ABCC8 is linked to ATP (relation type not given).
* ABCC8 acts indirectly on CACNA1A group (CACNA1A, CACNA1B, CACNA1C, CACNA1D, CACNA1E, CACNA1G).
* CACNA1A group is linked to INS via Calcium cation.
* KCNJ11 is linked to ATP and Potassium cation (relation type not given).
* KCNJ11 acts indirectly on CACNA1A group.
* MAFA induces expression of INS.
* SLC2A2 is linked to D-Glucose (relation type not given).
* HK2 group (HK2, HKDC1, HK1, HK3, GCK) is linked to D-Glucose (relation type not given).
* HK2 group acts indirectly on PKM/PKLR.
* PKM/PKLR is linked to Pyruvate (relation type not given).

Genes
* HK2 (112916701): hexokinase-2 [K00844; EC 2.7.1.1]
* HKDC1 (112923912): putative hexokinase HKDC1 [K00844; EC 2.7.1.1]
* HK1 (112923920): hexokinase-1 [K00844; EC 2.7.1.1]
* HK3 (112925741): hexokinase-3 [K00844; EC 2.7.1.1]
* PKM (112934161): pyruvate kinase PKM isoform X1 [K00873; EC 2.7.1.40]
* PIK3CD (112924665): phosphatidylinositol 4,5-bisphosphate 3-kinase catalytic subunit delta isoform [K00922; EC 2.7.1.153]
* PIK3CA (112926217): phosphatidylinositol 4,5-bisphosphate 3-kinase catalytic subunit alpha isoform [K00922; EC 2.7.1.153]
* PIK3CB (112934961): phosphatidylinositol 4,5-bisphosphate 3-kinase catalytic subunit beta isoform [K00922; EC 2.7.1.153]
* PIK3R2 (112913170): phosphatidylinositol 3-kinase regulatory subunit beta [K02649]
* PIK3R3 (112914774): phosphatidylinositol 3-kinase regulatory subunit gamma isoform X1 [K02649]
* PIK3R1 (112935820): phosphatidylinositol 3-kinase regulatory subunit alpha isoform X1 [K02649]
* TNF (112913803): tumor necrosis factor [K03156]
* CACNA1A (112908114): voltage-dependent P/Q-type calcium channel subunit alpha-1A [K04344]
* MAPK1 (112907501): mitogen-activated protein kinase 1 [K04371; EC 2.7.11.24]
* MAPK3 (112929340): mitogen-activated protein kinase 3 [K04371; EC 2.7.11.24]
* MAPK9 (112911881): mitogen-activated protein kinase 9 isoform X1 [K04440; EC 2.7.11.24]
* MAPK8 (112913098): mitogen-activated protein kinase 8 isoform X1 [K04440; EC 2.7.11.24]
* MAPK10 (112919676): mitogen-activated protein kinase 10 isoform X1 [K04440; EC 2.7.11.24]
* INS (112924140): insulin [K04526]
* INSR (112909702): insulin receptor [K04527; EC 2.7.10.1]
* SOCS1 (112923240): suppressor of cytokine signaling 1 [K04694]
* SOCS2 (112914913): suppressor of cytokine signaling 2 isoform X1 [K04695]
* SOCS3 (112920856): suppressor of cytokine signaling 3 [K04696]
* SOCS4 (112921409): suppressor of cytokine signaling 4 [K04697]
* CACNA1B (112911427): voltage-dependent N-type calcium channel subunit alpha-1B [K04849]
* CACNA1C (112917426): voltage-dependent L-type calcium channel subunit alpha-1C isoform X1 [K04850]
* CACNA1D (112910069): voltage-dependent L-type calcium channel subunit alpha-1D isoform X1 [K04851]
* CACNA1E (112921797): voltage-dependent calcium channel R type alpha-1E [K04852]
* CACNA1G (112917865): voltage-dependent T-type calcium channel subunit alpha-1G isoform X1 [K04854]
* KCNJ11 (112927031): potassium inwardly-rectifying channel subfamily J member 11 [K05004]
* ABCC8 (112927030): ATP-binding cassette subfamily C (CFTR/MRP) member 8 [K05032]
* PRKCD (112910129): protein kinase C delta type isoform X1 [K06068; EC 2.7.11.13]
* IRS2 (112927496): LOW QUALITY PROTEIN: insulin receptor substrate 2 [K07187]
* SLC2A4 (112924825): solute carrier family 2, facilitated glucose transporter member 4 isoform X1 [K07191]
* MTOR (112929738): serine/threonine-protein kinase mTOR [K07203; EC 2.7.11.1]
* IKBKB (112916156): inhibitor of nuclear factor kappa-B kinase subunit beta isoform X1 [K07209; EC 2.7.11.10]
* ADIPOQ (112926301): adiponectin [K07296]
* SLC2A2 (112926672): MFS transporter, SP family, solute carrier family 2 (facilitated glucose transporter), member 2 [K07593]
* PDX1 (112918561): insulin promoter factor 1 [K07594]
* MAFA (112911195): transcription factor MAFA [K07595]
* PKLR (112918921): pyruvate kinase PKLR isoform X1 [K12406; EC 2.7.1.40]
* GCK (112911707): glucokinase [K12407; EC 2.7.1.2]
* IRS1 (112925532): insulin receptor substrate 1 [K16172]
* IRS4 (112932035): LOW QUALITY PROTEIN: insulin receptor substrate 4 [K17446]
* PRKCE (112915218): protein kinase C epsilon type [K18050; EC 2.7.11.13]
* PRKCZ (112926173): protein kinase C zeta type isoform X1 [K18952; EC 2.7.11.13]

Name of this pathway: Type II diabetes mellitus - Vulpes vulpes (red fox)
KEGG pathway vvp04930
Class: Human Diseases > Endocrine and metabolic disease

Insulin resistance is strongly associated with type II diabetes. "Diabetogenic" factors including FFA, TNFalpha and cellular stress induce insulin resistance through inhibition of IRS1 functions. Serine/threonine phosphorylation, interaction with SOCS, regulation of the expression, modification of the cellular localization, and degradation represent the molecular mechanisms stimulated by them. Various kinases (ERK, JNK, IKKbeta, PKCzeta, PKCtheta and mTOR) are involved in this process. The development of type II diabetes requires impaired beta-cell function. Chronic hyperglycemia has been shown to induce multiple defects in beta-cells. Hyperglycemia has been proposed to lead to large amounts of reactive oxygen species (ROS) in beta-cells, with subsequent damage to cellular components including PDX-1. Loss of PDX-1, a critical regulator of insulin promoter activity, has also been proposed as an important mechanism leading to beta-cell dysfunction. Although there is little doubt as to the importance of genetic factors in type II diabetes, genetic analysis is difficult due to complex interaction among multiple susceptibility genes and between genetic and environmental factors. Genetic studies have therefore given very diverse results. Kir6.2 and IRS are two of the candidate genes. It is known that Kir6.2 and IRS play central roles in insulin secretion and insulin signal transmission, respectively.
